A KEGG organism pathway
Organism: Ostreococcus tauri (Eukaryotes > Plants > Green algae > Mamiellophyceae)
Projected from a reference pathway through KEGG orthologs, so not all of it need apply to this organism.

Reactions:
  OPC8-CoA => trans-2-Enoyl-OPC8-CoA. OPC8-CoA + FAD <=> trans-2-Enoyl-OPC8-CoA + FADH2 (R07888, EC 1.3.3.6). Catalysed by acyl-CoA oxidase: OT_ostta01g02650, OT_ostta12g02310.
  trans-2-Enoyl-OPC8-CoA => 3-Oxo-OPC8-CoA. 3-Hydroxy-OPC8-CoA <=> trans-2-Enoyl-OPC8-CoA + H2O (R07889, EC 4.2.1.17). Catalysed by enoyl-CoA hydratase/3-hydroxyacyl-CoA dehydrogenase: OT_ostta03g04620.
  trans-2-Enoyl-OPC8-CoA => 3-Oxo-OPC8-CoA. 3-Hydroxy-OPC8-CoA + NAD+ <=> 3-Oxo-OPC8-CoA + NADH + H+ (R07890, EC 1.1.1.211, 1.1.1.35). Catalysed by enoyl-CoA hydratase/3-hydroxyacyl-CoA dehydrogenase: OT_ostta03g04620.
  3-Oxo-OPC8-CoA => OPC6-CoA. OPC6-CoA + Acetyl-CoA <=> CoA + 3-Oxo-OPC8-CoA (R07891, EC 2.3.1.16). Catalysed by acetyl-CoA acyltransferase 1: OT_ostta06g04450.
  OPC6-CoA => trans-2-Enoyl-OPC6-CoA. OPC6-CoA + FAD <=> trans-2-Enoyl-OPC6-CoA + FADH2 (R07892, EC 1.3.3.6). Catalysed by acyl-CoA oxidase: OT_ostta01g02650, OT_ostta12g02310.
  trans-2-Enoyl-OPC6-CoA => 3-Oxo-OPC6-CoA. 3-Hydroxy-OPC6-CoA <=> trans-2-Enoyl-OPC6-CoA + H2O (R07893, EC 4.2.1.17). Catalysed by enoyl-CoA hydratase/3-hydroxyacyl-CoA dehydrogenase: OT_ostta03g04620.
  trans-2-Enoyl-OPC6-CoA => 3-Oxo-OPC6-CoA. 3-Hydroxy-OPC6-CoA + NAD+ <=> 3-Oxo-OPC6-CoA + NADH + H+ (R07894, EC 1.1.1.211, 1.1.1.35). Catalysed by enoyl-CoA hydratase/3-hydroxyacyl-CoA dehydrogenase: OT_ostta03g04620.
  3-Oxo-OPC6-CoA => OPC4-CoA. OPC4-CoA + Acetyl-CoA <=> CoA + 3-Oxo-OPC6-CoA (R07895, EC 2.3.1.16). Catalysed by acetyl-CoA acyltransferase 1: OT_ostta06g04450.
  OPC4-CoA => trans-2-Enoyl-OPC4-CoA. OPC4-CoA + FAD <=> trans-2-Enoyl-OPC4-CoA + FADH2 (R07896, EC 1.3.3.6). Catalysed by acyl-CoA oxidase: OT_ostta01g02650, OT_ostta12g02310.
  trans-2-Enoyl-OPC4-CoA => 3-Oxo-OPC4-CoA. 3-Hydroxy-OPC4-CoA <=> trans-2-Enoyl-OPC4-CoA + H2O (R07897, EC 4.2.1.17). Catalysed by enoyl-CoA hydratase/3-hydroxyacyl-CoA dehydrogenase: OT_ostta03g04620.
  trans-2-Enoyl-OPC4-CoA => 3-Oxo-OPC4-CoA. 3-Hydroxy-OPC4-CoA + NAD+ <=> 3-Oxo-OPC4-CoA + NADH + H+ (R07898, EC 1.1.1.211, 1.1.1.35). Catalysed by enoyl-CoA hydratase/3-hydroxyacyl-CoA dehydrogenase: OT_ostta03g04620.
  3-Oxo-OPC4-CoA => (+)-7-Isojasmonic acid CoA. (+)-7-Isojasmonic acid CoA + Acetyl-CoA <=> CoA + 3-Oxo-OPC4-CoA (R07899, EC 2.3.1.16). Catalysed by acetyl-CoA acyltransferase 1: OT_ostta06g04450.
  (9Z,12Z,15Z)-Octadecatrienoic acid => Stearidonic acid. (9Z,12Z,15Z)-Octadecatrienoic acid + Reduced acceptor + Oxygen <=> Stearidonic acid + Acceptor + 2 H2O (R07861, EC 1.14.19.-). Catalysed by acyl-CoA 6-desaturase (Delta-6 desaturase): OT_ostta13g01040.
  Phosphatidylcholine => (9Z,12Z,15Z)-Octadecatrienoic acid. Phosphatidylcholine + H2O <=> 1-Acyl-sn-glycero-3-phosphocholine + (9Z,12Z,15Z)-Octadecatrienoic acid (R07859, EC 3.1.1.4). Catalysed by TAG lipase / steryl ester hydrolase / phospholipase A2 / LPA acyltransferase: OT_ostta06g03200, OT_ostta17g02080.

Name of this pathway: alpha-Linolenic acid metabolism - Ostreococcus tauri
KEGG pathway ota00592
Class: Metabolism > Lipid metabolism
